One subsystem of EMBL GEMs Paenibacillus naphthalenovorans 32O Y, a genome-scale metabolic model of Paenibacillus naphthalenovorans 32O Y: 14 reactions and 18 genes.
The model file names no subsystems; reactions are grouped by the subsystem or pathway that their identifiers have in BiGG, VMH, KEGG or MetaCyc, so a group may be only a fragment of its pathway.

1. Aspartate kinase, EC 2.7.2.4
   L-Aspartate + ATP <=> 4-Phospho-L-aspartate + ADP  (cytosol)
   Genes: WP_062408018.1 or WP_062408944.1

2. Aspartate-semialdehyde dehydrogenase, EC 1.2.1.11
   L-Aspartate 4-semialdehyde + NADP+ + Phosphate <=> 4-Phospho-L-aspartate + H+ + NADPH  (cytosol)
   Genes: WP_062408016.1

3. L-allo-threonine dehydrogenase, EC 1.1.1.381
   L-Allo-threonine + NADP+ <=> L-2-Amino-3-oxobutanoate + H+ + NADPH  (cytosol)
   Genes: WP_062410913.1

4. Homoserine dehydrogenase (NADPH), EC 1.1.1.3
   L-Homoserine + NADP+ <=> L-Aspartate 4-semialdehyde + H+ + NADPH  (cytosol)
   Genes: WP_062409245.1

5. Dihydrodipicolinate synthase
   L-Aspartate 4-semialdehyde + Pyruvate => 2,3-Dihydrodipicolinate + H+ + 2 H2O  (cytosol)
   Genes: WP_054818111.1 or WP_062409589.1

6. Dihydrodipicolinate reductase (NADPH), EC 1.3.1.26
   2,3-Dihydrodipicolinate + H+ + NADPH => NADP+ + 2,3,4,5-Tetrahydrodipicolinate  (cytosol)
   Genes: WP_054818302.1

7. Tetrahydrodipicolinate succinylase, EC 2.3.1.117
   H2O + Succinyl-CoA + 2,3,4,5-Tetrahydrodipicolinate => CoA + N-Succinyl-2-L-amino-6-oxoheptanedioate  (cytosol)
   Genes: WP_062410133.1

8. Succinyldiaminopimelate transaminase, EC 2.6.1.17
   2-Oxoglutarate + N-Succinyl-LL-2,6-diaminoheptanedioate <=> L-Glutamate + N-Succinyl-2-L-amino-6-oxoheptanedioate  (cytosol)
   Genes: WP_062409421.1

9. Homoserine kinase, EC 2.7.1.39
   ATP + L-Homoserine => ADP + H+ + O-Phospho-L-homoserine  (cytosol)
   Genes: WP_062409244.1

10. Threonine synthase, EC 4.2.3.1
   H2O + O-Phospho-L-homoserine => Phosphate + L-Threonine  (cytosol)
   Genes: WP_062406324.1 or WP_062407599.1

11. Succinyl-diaminopimelate desuccinylase, EC 3.5.1.18
   H2O + N-Succinyl-LL-2,6-diaminoheptanedioate => LL-2,6-Diaminoheptanedioate + Succinate  (cytosol)
   Genes: WP_062410833.1 or WP_082660796.1

12. Diaminopimelate epimerase, EC 5.1.1.7
   LL-2,6-Diaminoheptanedioate <=> Meso-2,6-Diaminoheptanedioate  (cytosol)
   Genes: WP_062407864.1

13. Diaminopimelate decarboxylase, EC 4.1.1.20
   Meso-2,6-Diaminoheptanedioate + H+ => CO2 + L-Lysine  (cytosol)
   Genes: WP_062408907.1

14. Lysine decarboxylase, EC 4.1.1.18
   H+ + L-Lysine => 1,5-Diaminopentane + CO2  (cytosol)
   Genes: WP_062410318.1

Subsystem: Threonine and Lysine Metabolism